Pyrimidine metabolism in Mycobacterium gilvum Spyr1
Subsystem of EMBL GEMs Mycobacterium gilvum Spyr1, a genome-scale metabolic model of Mycobacterium gilvum Spyr1. It holds 3 reactions and 2 genes.
The model file names no subsystems; reactions are grouped by the subsystem or pathway that their identifiers have in BiGG, VMH, KEGG or MetaCyc, so a group may be only a fragment of its pathway.

reaction | equation | compartment | EC | gene rule | PMID
DCTP deaminase | CTP + H+ + H2O -> Ammonium + UTP | cytosol | 3.5.4.13 | WP_011891292.1 | -
ITP:cytidine 5'-phosphotransferase | Cytidine + ITP -> CMP + H+ + IDP | cytosol | 2.7.1.48 | WP_013472188.1 | -
Uridine kinase (ITP:Uridine) | ITP + Uridine -> H+ + IDP + UMP | cytosol | 2.7.1.48 | WP_013472188.1 | -